Transport, extracellular in Thermus aquaticus Y51MC23
Subsystem of EMBL GEMs Thermus aquaticus Y51MC23, a genome-scale metabolic model of Thermus aquaticus Y51MC23. It holds 24 reactions and 12 genes.
The model file names no subsystems; reactions are grouped by the subsystem or pathway that their identifiers have in BiGG, VMH, KEGG or MetaCyc, so a group may be only a fragment of its pathway.

- Acetaldehyde [extracellular space] ⇌ Acetaldehyde [cytosol]. Acetaldehyde reversible transport, spontaneous (no gene).
- L-Alanine [extracellular space] + H+ [extracellular space] ⇌ L-Alanine [cytosol] + H+ [cytosol]. L alanine reversible transport via proton symport, encoded by WP_003046533.1.
- L-Alanine [extracellular space] + Sodium [extracellular space] → L-Alanine [cytosol] + Sodium [cytosol]. Alanine-Sodium symporter, encoded by WP_003046533.1.
- Benzoate [extracellular space] ⇌ Benzoate [cytosol]. Benzoate transport (diffusion), spontaneous (no gene).
- CO2 [extracellular space] ⇌ CO2 [cytosol]. CO2 transporter via diffusion, spontaneous (no gene).
- ATP [cytosol] + H2O [cytosol] + Meso-2,6-Diaminoheptanedioate [extracellular space] → Meso-2,6-Diaminoheptanedioate [cytosol] + ADP [cytosol] + H+ [cytosol] + Phosphate [cytosol]. M-diaminopimelic acid ABC transport, no gene assigned.
- ATP [cytosol] + H2O [cytosol] + Deoxyribose [extracellular space] → ADP [cytosol] + H+ [cytosol] + Phosphate [cytosol] + Deoxyribose [cytosol]. Deoxyribose transport via ABC system, no gene assigned.
- Ethanolamine [extracellular space] ⇌ Ethanolamine [cytosol]. Ethanolamine transport via diffusion  extracellular, no gene assigned.
- D-Glyceraldehyde [extracellular space] ⇌ D-Glyceraldehyde [cytosol]. Glyceraldehyde facilitated diffusion, encoded by WP_003045398.1.
- Glycerol [cytosol] ⇌ Glycerol [extracellular space]. Glycerol transport via channel, encoded by WP_003045398.1.
- Glycine [extracellular space] + H+ [extracellular space] ⇌ Glycine [cytosol] + H+ [cytosol]. Glycine reversible transport via proton symport, encoded by WP_003046533.1.
- H2O [extracellular space] ⇌ H2O [cytosol]. H2O transport via diffusion, spontaneous (no gene).
- Hydrogen sulfide [extracellular space] ⇌ Hydrogen sulfide [cytosol]. H2St, spontaneous (no gene).
- H+ [extracellular space] + Potassium [extracellular space] → H+ [cytosol] + Potassium [cytosol]. Potassium reversible transport  via proton symport, encoded by WP_003047732.1.
- H+ [extracellular space] + L-Lactate [extracellular space] ⇌ H+ [cytosol] + L-Lactate [cytosol]. L lactate reversible transport via proton symport, encoded by WP_003048983.1.
- ATP [cytosol] + H2O [cytosol] + Maltotetraose [extracellular space] → ADP [cytosol] + H+ [cytosol] + Maltotetraose [cytosol] + Phosphate [cytosol]. Maltotetraose transport via ABC system (EC 3.6.3), encoded by WP_003047403.1 and WP_003047405.1 and WP_003047407.1.
- Sodium [cytosol] + H+ [extracellular space] → H+ [cytosol] + Sodium [extracellular space]. Sodium proton antiporter  HNA is 11, encoded by WP_003044676.1 or WP_003049406.1.
- Ammonium [extracellular space] ⇌ Ammonium [cytosol]. Ammonia reversible transport, encoded by WP_003046315.1 (can also be spontaneous).
- O2 [extracellular space] ⇌ O2 [cytosol]. O2 transport  diffusion, spontaneous (no gene).
- H+ [extracellular space] + Pyruvate [extracellular space] ⇌ H+ [cytosol] + Pyruvate [cytosol]. Pyruvate transport in via proton symport, encoded by WP_003048983.1.
- Spermidine [cytosol] + H+ [extracellular space] → H+ [cytosol] + Spermidine [extracellular space]. Spermidine transport out via proton antiport, encoded by WP_003046683.1.
- Uracil [extracellular space] ⇌ Uracil [cytosol]. Uracil transport via facilated diffusion, encoded by WP_003046338.1.
- Urea [extracellular space] ⇌ Urea [cytosol]. Urea transport via facilitate diffusion, encoded by WP_003045398.1.
- Xanthine [extracellular space] ⇌ Xanthine [cytosol]. Xanthine reversible transport, no gene assigned.